AGORA2 Vibrio shilonii AK1: Pyruvate metabolism
Organism: Vibrio shilonii AK1
19 reactions and 47 genes.

reaction | equation | compartment | EC | gene rule | PMID
AACGLYDH: aldehyde dehydrogenase (aminoacetaldehyde, nad[c]) | Aminoacetaldehyde + H2O + NAD+ ⇌ Glycine + 2 H+ + NADH | cytosol | 1.2.1.3 | Vibrio_shilonii_AK1__.RAST.CDS.3273 or Vibrio_shilonii_AK1__.RAST.CDS.5177 or Vibrio_shilonii_AK1__.RAST.CDS.4922 or Vibrio_shilonii_AK1__.RAST.CDS.1650 or Vibrio_shilonii_AK1__.RAST.CDS.4957 | -
ACALD: acetaldehyde dehydrogenase (acetylating) | Acetaldehyde + CoA + NAD+ ⇌ Acetyl-CoA + H+ + NADH | cytosol | 1.2.1.10 | Vibrio_shilonii_AK1__.RAST.CDS.4551 | -
ACCOACL: Acetyl-CoA:carbon-dioxide ligase (ADP-forming) | Acetyl-CoA + Carboxybiotin-carboxyl-carrier protein → Holocarboxylase (biotin covalent bound to Lys residue of apoC) + Malonyl-CoA | cytosol | 6.4.1.2 | Vibrio_shilonii_AK1__.RAST.CDS.418 and (Vibrio_shilonii_AK1__.RAST.CDS.3203 or Vibrio_shilonii_AK1__.RAST.CDS.4824) | -
POR4: Pyruvate-flavodoxin oxidoreductase (EC 1.2.7.-) | Acetyl-CoA + CO2 + Reduced ferredoxin ⇌ CoA + Oxidized ferredoxin + H+ + Pyruvate | cytosol | 1.2.7.1 | Vibrio_shilonii_AK1__.RAST.CDS.3222 | -
LDH_D: D-Lactate Dehydrogenase | D-lactate + NAD+ ⇌ H+ + NADH + Pyruvate | cytosol | 1.1.1.28 | Vibrio_shilonii_AK1__.RAST.CDS.5199 | -
PFL: pyruvate formate lyase | CoA + Pyruvate → Acetyl-CoA + Formate | cytosol | 2.3.1.54 | (Vibrio_shilonii_AK1__.RAST.CDS.1549 or Vibrio_shilonii_AK1__.RAST.CDS.5374 or Vibrio_shilonii_AK1__.RAST.CDS.2836 or Vibrio_shilonii_AK1__.RAST.CDS.5020 or Vibrio_shilonii_AK1__.RAST.CDS.5248) or (Vibrio_shilonii_AK1__.RAST.CDS.5247 or Vibrio_shilonii_AK1__.RAST.CDS.2835 or Vibrio_shilonii_AK1__.RAST.CDS.1546 or Vibrio_shilonii_AK1__.RAST.CDS.5373 or Vibrio_shilonii_AK1__.RAST.CDS.5019) | -
PTAr: phosphotransacetylase | Acetyl-CoA + phosphate ⇌ Acetyl phosphate + CoA | cytosol | 2.3.1.8 | Vibrio_shilonii_AK1__.RAST.CDS.4705 or Vibrio_shilonii_AK1__.RAST.CDS.4511 | -
ACKr: acetate kinase | Acetate + ATP ⇌ Acetyl phosphate + ADP | cytosol | 2.7.2.1 | Vibrio_shilonii_AK1__.RAST.CDS.4512 or Vibrio_shilonii_AK1__.RAST.CDS.2901 | -
ACYP_2: acylphosphatase (2) | Acetyl phosphate + H2O → Acetate + H+ + phosphate | cytosol | 3.6.1.7 | Vibrio_shilonii_AK1__.RAST.CDS.1447 | -
AKGS: 2-Oxogluterate synthase | CO2 + NADH + Succinyl-CoA → 2-Oxoglutarate + CoA + NAD+ | cytosol | 1.2.4.2, 1.8.1.4, 2.3.1.61 | Vibrio_shilonii_AK1__.RAST.CDS.1418 or Vibrio_shilonii_AK1__.RAST.CDS.1419 | -
ALCD19: alcohol dehydrogenase (glycerol) | D-Glyceraldehyde + H+ + NADH ⇌ Glycerol + NAD+ | cytosol | 1.1.1.1 | Vibrio_shilonii_AK1__.RAST.CDS.3250 or Vibrio_shilonii_AK1__.RAST.CDS.4613 or Vibrio_shilonii_AK1__.RAST.CDS.3892 or Vibrio_shilonii_AK1__.RAST.CDS.4551 or Vibrio_shilonii_AK1__.RAST.CDS.3274 or Vibrio_shilonii_AK1__.RAST.CDS.4079 or Vibrio_shilonii_AK1__.RAST.CDS.1651 or Vibrio_shilonii_AK1__.RAST.CDS.3007 or Vibrio_shilonii_AK1__.RAST.CDS.3566 | -
D_LACD: D-Lactate dehydrogenase irreversible | 2 Ferricytochrome c + D-lactate → 2 Ferrocytochrome C + 2 H+ + Pyruvate | cytosol | 1.1.2.4, 1.1.2.5 | Vibrio_shilonii_AK1__.RAST.CDS.5199 | -
LCADi: Lactaldehyde Dehydrogenase | H2O + (S)-lactaldehyde + NAD+ → 2 H+ + L-lactate + NADH | cytosol | 1.2.1.22 | Vibrio_shilonii_AK1__.RAST.CDS.3049 or Vibrio_shilonii_AK1__.RAST.CDS.3046 | -
LDH_D2: D-lactate dehydrogenase | D-lactate + Ubiquinone-8 → Pyruvate + Ubiquinol-8 | cytosol | 1.1.2.4 | Vibrio_shilonii_AK1__.RAST.CDS.5199 | -
ME2: Malic Enzyme (NADP) | L-malate + NADP+ → CO2 + NADPH + Pyruvate | cytosol | 1.1.1.40 | Vibrio_shilonii_AK1__.RAST.CDS.3302 | -
PPCr: phosphoenolpyruvate carboxylase, reversible | H+ + Oxaloacetate + phosphate ⇌ CO2 + H2O + Phosphoenolpyruvate | cytosol | 4.1.1.31 | Vibrio_shilonii_AK1__.RAST.CDS.3296 | -
DHAPT: Dihydroxyacetone phosphotransferase | glycerone + Phosphoenolpyruvate → Dihydroxyacetone phosphate + Pyruvate | cytosol | 2.7.1.121 | Vibrio_shilonii_AK1__.RAST.CDS.5008 or Vibrio_shilonii_AK1__.RAST.CDS.5008 or Vibrio_shilonii_AK1__.RAST.CDS.5008 or Vibrio_shilonii_AK1__.RAST.CDS.5007 or Vibrio_shilonii_AK1__.RAST.CDS.5008 or Vibrio_shilonii_AK1__.RAST.CDS.5006 | -
MGSA: Methylglyoxal Synthase | Dihydroxyacetone phosphate → methylglyoxal + phosphate | cytosol | 4.2.3.3 | Vibrio_shilonii_AK1__.RAST.CDS.869 | -
LGTHL: Lactoylglutathione Lyase | Reduced glutathione + methylglyoxal → (R)-S-lactoylglutathionate(1-) | cytosol | 4.4.1.5 | Vibrio_shilonii_AK1__.RAST.CDS.4407 or Vibrio_shilonii_AK1__.RAST.CDS.4783 or Vibrio_shilonii_AK1__.RAST.CDS.2128 | -

Genes: Vibrio_shilonii_AK1__.RAST.CDS.3273, Vibrio_shilonii_AK1__.RAST.CDS.5177, Vibrio_shilonii_AK1__.RAST.CDS.4922, Vibrio_shilonii_AK1__.RAST.CDS.1650, Vibrio_shilonii_AK1__.RAST.CDS.4957, Vibrio_shilonii_AK1__.RAST.CDS.4551, Vibrio_shilonii_AK1__.RAST.CDS.418, Vibrio_shilonii_AK1__.RAST.CDS.3203, Vibrio_shilonii_AK1__.RAST.CDS.4824, Vibrio_shilonii_AK1__.RAST.CDS.4512, Vibrio_shilonii_AK1__.RAST.CDS.2901, Vibrio_shilonii_AK1__.RAST.CDS.1447, Vibrio_shilonii_AK1__.RAST.CDS.1418, Vibrio_shilonii_AK1__.RAST.CDS.1419, Vibrio_shilonii_AK1__.RAST.CDS.3250, Vibrio_shilonii_AK1__.RAST.CDS.4613, Vibrio_shilonii_AK1__.RAST.CDS.3892, Vibrio_shilonii_AK1__.RAST.CDS.3274, Vibrio_shilonii_AK1__.RAST.CDS.4079, Vibrio_shilonii_AK1__.RAST.CDS.1651, Vibrio_shilonii_AK1__.RAST.CDS.3007, Vibrio_shilonii_AK1__.RAST.CDS.3566, Vibrio_shilonii_AK1__.RAST.CDS.5008, Vibrio_shilonii_AK1__.RAST.CDS.5007, Vibrio_shilonii_AK1__.RAST.CDS.5006, Vibrio_shilonii_AK1__.RAST.CDS.5199, Vibrio_shilonii_AK1__.RAST.CDS.3049, Vibrio_shilonii_AK1__.RAST.CDS.3046, Vibrio_shilonii_AK1__.RAST.CDS.4407, Vibrio_shilonii_AK1__.RAST.CDS.4783, Vibrio_shilonii_AK1__.RAST.CDS.2128, Vibrio_shilonii_AK1__.RAST.CDS.3302, Vibrio_shilonii_AK1__.RAST.CDS.869, Vibrio_shilonii_AK1__.RAST.CDS.1549, Vibrio_shilonii_AK1__.RAST.CDS.5374, Vibrio_shilonii_AK1__.RAST.CDS.2836, Vibrio_shilonii_AK1__.RAST.CDS.5020, Vibrio_shilonii_AK1__.RAST.CDS.5248, Vibrio_shilonii_AK1__.RAST.CDS.5247, Vibrio_shilonii_AK1__.RAST.CDS.2835, Vibrio_shilonii_AK1__.RAST.CDS.1546, Vibrio_shilonii_AK1__.RAST.CDS.5373, Vibrio_shilonii_AK1__.RAST.CDS.5019, Vibrio_shilonii_AK1__.RAST.CDS.3222, Vibrio_shilonii_AK1__.RAST.CDS.3296, Vibrio_shilonii_AK1__.RAST.CDS.4705, Vibrio_shilonii_AK1__.RAST.CDS.4511